Protein lipoylation via endogenous pathway in Macaca fascicularis

Class: Protein modification. Proteins placed by automatic annotation (unreviewed entries).

Sub-pathway: protein N(6)-(lipoyl)lysine from octanoyl-[acyl-carrier-protein]
Step 1 of 2: lipoyl(octanoyl) transferase (EC 2.3.1.181). Genes: ENSMFAG00000038446.2 (A0A2K5WLX1)
  octanoyl-[ACP] + L-lysyl-[protein] = N(6)-octanoyl-L-lysyl-[protein] + holo-[ACP] + H(+) [RHEA:17665]
Step 2 of 2: lipoyl synthase (EC 2.8.1.8). Genes: LIAS (A0A2K5WF34)
  [[Fe-S] cluster scaffold protein carrying a second [4Fe-4S](2+) cluster] + N(6)-octanoyl-L-lysyl-[protein] + 2 oxidized [2Fe-2S]-[ferredoxin] + 2 S-adenosyl-L-methionine + 4 H(+) = [[Fe-S] cluster scaffold protein] + N(6)-[(R)-dihydrolipoyl]-L-lysyl-[protein] + 4 Fe(3+) + 2 hydrogen sulfide + 2 5'-deoxyadenosine + 2 L-methionine + 2 reduced [2Fe-2S]-[ferredoxin] [RHEA:16585]
